A KEGG organism pathway
Organism: Orcinus orca (killer whale) (Eukaryotes > Animals > Mammals > Artiodactyla) (part 2 of 2)
Derived from the reference map by orthology, which does not show that the pathway is active here.

Genes:
* NDUFV2 (101274683): NADH dehydrogenase [ubiquinone] flavoprotein 2, mitochondrial [K03943; EC 7.1.1.2]
* NDUFV3 (101280712): NADH dehydrogenase [ubiquinone] flavoprotein 3, mitochondrial isoform X3 [K03944]
* 117202624: NADH dehydrogenase [ubiquinone] 1 alpha subcomplex subunit 1-like [K03945]
* NDUFA2 (101290492): NADH dehydrogenase [ubiquinone] 1 alpha subcomplex subunit 2 [K03946]
* NDUFA3 (101278388): NADH dehydrogenase [ubiquinone] 1 alpha subcomplex subunit 3 isoform X2 [K03947]
* COXFA4L2 (101275613): NADH dehydrogenase [ubiquinone] 1 alpha subcomplex subunit 4-like 2 [K03948]
* 101279080: cytochrome c oxidase subunit NDUFA4 [K03948]
* COXFA4 (101280277): cytochrome c oxidase subunit NDUFA4 [K03948]
* 117197517: cytochrome c oxidase subunit NDUFA4-like [K03948]
* 117199347: cytochrome c oxidase subunit NDUFA4-like [K03948]
* 117203566: cytochrome c oxidase subunit NDUFA4-like [K03948]
* NDUFA5 (101282532): NADH dehydrogenase [ubiquinone] 1 alpha subcomplex subunit 5 [K03949]
* NDUFA6 (101272964): NADH dehydrogenase [ubiquinone] 1 alpha subcomplex subunit 6 isoform X1 [K03950]
* NDUFA7 (101289975): NADH dehydrogenase [ubiquinone] 1 alpha subcomplex subunit 7 isoform X1 [K03951]
* NDUFA8 (101276332): NADH dehydrogenase [ubiquinone] 1 alpha subcomplex subunit 8 [K03952]
* NDUFA9 (101276458): NADH dehydrogenase [ubiquinone] 1 alpha subcomplex subunit 9, mitochondrial isoform X2 [K03953]
* NDUFA10 (101269174): NADH dehydrogenase [ubiquinone] 1 alpha subcomplex subunit 10, mitochondrial [K03954]
* NDUFAB1 (101275506): acyl carrier protein, mitochondrial [K03955]
* NDUFA11 (101276536): NADH dehydrogenase [ubiquinone] 1 alpha subcomplex subunit 11 [K03956]
* 101281008: NADH dehydrogenase [ubiquinone] 1 beta subcomplex subunit 1-like [K03957]
* NDUFB1 (101288261): NADH dehydrogenase [ubiquinone] 1 beta subcomplex subunit 1 [K03957]
* NDUFB2 (101277437): NADH dehydrogenase [ubiquinone] 1 beta subcomplex subunit 2, mitochondrial [K03958]
* 101278952: LOW QUALITY PROTEIN: NADH dehydrogenase [ubiquinone] 1 beta subcomplex subunit 2, mitochondrial-like [K03958]
* 101282167: NADH dehydrogenase [ubiquinone] 1 beta subcomplex subunit 2, mitochondrial-like [K03958]
* NDUFB3 (101282935): NADH dehydrogenase [ubiquinone] 1 beta subcomplex subunit 3 [K03959]
* NDUFB4 (101284850): NADH dehydrogenase [ubiquinone] 1 beta subcomplex subunit 4 [K03960]
* 101289993: NADH dehydrogenase [ubiquinone] 1 beta subcomplex subunit 4-like [K03960]
* NDUFB5 (101276092): NADH dehydrogenase [ubiquinone] 1 beta subcomplex subunit 5, mitochondrial isoform X1 [K03961]
* NDUFB6 (101283098): NADH dehydrogenase [ubiquinone] 1 beta subcomplex subunit 6 isoform X1 [K03962]
* NDUFB7 (101269570): NADH dehydrogenase [ubiquinone] 1 beta subcomplex subunit 7 [K03963]
* NDUFB8 (101282465): NADH dehydrogenase [ubiquinone] 1 beta subcomplex subunit 8, mitochondrial isoform X3 [K03964]
* NDUFB9 (101277485): NADH dehydrogenase [ubiquinone] 1 beta subcomplex subunit 9 isoform X1 [K03965]
* NDUFB10 (101279385): NADH dehydrogenase [ubiquinone] 1 beta subcomplex subunit 10 [K03966]
* 101271821: NADH dehydrogenase [ubiquinone] 1 subunit C1, mitochondrial-like [K03967]
* NDUFC1 (101284218): NADH dehydrogenase [ubiquinone] 1 subunit C1, mitochondrial [K03967]
* 101277306: NADH dehydrogenase [ubiquinone] 1 subunit C2-like [K03968]
* NDUFC2 (101290330): NADH dehydrogenase [ubiquinone] 1 subunit C2 [K03968]
* CHRM1 (101285827): muscarinic acetylcholine receptor M1 [K04129]
* CHRM3 (101287282): muscarinic acetylcholine receptor M3 [K04131]
* CHRM5 (101290143): muscarinic acetylcholine receptor M5 [K04133]
* GPR37 (101280541): prosaposin receptor GPR37 [K04243]
* PPP3CC (101271019): serine/threonine-protein phosphatase 2B catalytic subunit gamma isoform isoform X7 [K04348; EC 3.1.3.16]
* PPP3CA (101278517): protein phosphatase 3 catalytic subunit alpha isoform X3 [K04348; EC 3.1.3.16]
* PPP3CB (101286888): serine/threonine-protein phosphatase 2B catalytic subunit beta isoform isoform X7 [K04348; EC 3.1.3.16]
* BDNF (101281702): brain-derived neurotrophic factor isoform X2 [K04355]
* BRAF (101277195): serine/threonine-protein kinase B-raf isoform X4 [K04365; EC 2.7.11.1]
* RAF1 (101272984): RAF proto-oncogene serine/threonine-protein kinase isoform X1 [K04366; EC 2.7.11.1]
* MAP2K1 (101286388): dual specificity mitogen-activated protein kinase kinase 1 [K04368; EC 2.7.12.2]
* MAP2K2 (101287162): dual specificity mitogen-activated protein kinase kinase 2 isoform X1 [K04369; EC 2.7.12.2]
* MAPK1 (101273287): mitogen-activated protein kinase 1 isoform X1 [K04371; EC 2.7.11.24]
* MAPK3 (101289394): mitogen-activated protein kinase 3 [K04371; EC 2.7.11.24]
* ATF4 (101283438): cyclic AMP-dependent transcription factor ATF-4 [K04374]
* MAPT (101276955): microtubule-associated protein tau isoform X10 [K04380]
* IL1A (101272616): interleukin-1 alpha isoform X1 [K04383]
* AXIN2 (101277024): axin-2 isoform X1 [K04385]
* FASLG (101272436): tumor necrosis factor ligand superfamily member 6 [K04389]
* FAS (101284022): tumor necrosis factor receptor superfamily member 6 isoform X5 [K04390]
* RAC1 (101274018): ras-related C3 botulinum toxin substrate 1 isoform X3 [K04392]
* CASP7 (101287199): caspase-7 [K04397; EC 3.4.22.60]
* CASP8 (101281780): caspase-8 isoform X1 [K04398; EC 3.4.22.61]
* CASP9 (101271677): caspase-9 isoform X1 [K04399; EC 3.4.22.62]
* MAP3K10 (101273274): mitogen-activated protein kinase kinase kinase 10 [K04418; EC 2.7.11.25]
* MAP3K5 (101277232): mitogen-activated protein kinase kinase kinase 5 isoform X1 [K04426; EC 2.7.11.25]
* MAP2K7 (101288079): dual specificity mitogen-activated protein kinase kinase 7 isoform X3 [K04431; EC 2.7.12.2]
* MAP2K3 (101275666): dual specificity mitogen-activated protein kinase kinase 3 isoform X2 [K04432; EC 2.7.12.2]
* MAP2K6 (101280413): dual specificity mitogen-activated protein kinase kinase 6 isoform X1 [K04433; EC 2.7.12.2]
* MAPK10 (101277656): mitogen-activated protein kinase 10 isoform X4 [K04440; EC 2.7.11.24]
* MAPK8 (101281228): mitogen-activated protein kinase 8 isoform X2 [K04440; EC 2.7.11.24]
* MAPK9 (101287701): mitogen-activated protein kinase 9 isoform X5 [K04440; EC 2.7.11.24]
* MAPK13 (101269212): mitogen-activated protein kinase 13 isoform X7 [K04441; EC 2.7.11.24]
* MAPK14 (101269458): mitogen-activated protein kinase 14 isoform X1 [K04441; EC 2.7.11.24]
* 101287579: mitogen-activated protein kinase 12 isoform X6 [K04441; EC 2.7.11.24]
* 101287833: mitogen-activated protein kinase 11 isoform X5 [K04441; EC 2.7.11.24]
* DDIT3 (101278090): DNA damage-inducible transcript 3 protein [K04452]
* PSEN1 (101274140): presenilin-1 isoform X1 [K04505; EC 3.4.23.-]
* CAMK2D (101269181): calcium/calmodulin-dependent protein kinase type II subunit delta isoform X16 [K04515; EC 2.7.11.17]
* CAMK2A (101271879): calcium/calmodulin-dependent protein kinase type II subunit alpha isoform X1 [K04515; EC 2.7.11.17]
* CAMK2G (101281498): calcium/calmodulin-dependent protein kinase type II subunit gamma isoform X8 [K04515; EC 2.7.11.17]
* CAMK2B (101287513): calcium/calmodulin-dependent protein kinase type II subunit beta isoform X5 [K04515; EC 2.7.11.17]
* IL1B (101284892): interleukin-1 beta isoform X2 [K04519]
* APP (101270984): amyloid-beta precursor protein isoform X1 [K04520]
* PSEN2 (101284327): presenilin-2 isoform X3 [K04522; EC 3.4.23.-]
* SNCA (101282414): alpha-synuclein isoform X2 [K04528]
* HTT (101289696): huntingtin isoform X1 [K04533]
* UBE2L3 (101271780): ubiquitin-conjugating enzyme E2 L3 [K04552; EC 2.3.2.23]
* UBE2L6 (101279943): ubiquitin/ISG15-conjugating enzyme E2 L6 isoform X1 [K04553; EC 2.3.2.23]
* UBE2J2 (101277012): ubiquitin-conjugating enzyme E2 J2 isoform X2 [K04554; EC 2.3.2.23]
* UBE2G2 (101285399): ubiquitin-conjugating enzyme E2 G2 isoform X3 [K04555; EC 2.3.2.23]
* 101285835: ubiquitin-conjugating enzyme E2 G2 [K04555; EC 2.3.2.23]
* SEPTIN5 (101285014): septin-5 isoform X1 [K04557]
* SNCAIP (101290370): synphilin-1 [K04558]
* HIP1 (101285517): huntingtin-interacting protein 1 [K04559]
* STX1A (101281074): syntaxin-1A [K04560]
* SOD1 (101280711): superoxide dismutase [Cu-Zn] [K04565; EC 1.15.1.1]
* CCS (101278921): copper chaperone for superoxide dismutase isoform X2 [K04569]
* BCL2L1 (101288063): bcl-2-like protein 1 isoform X1 [K04570]
* NEFL (101277008): neurofilament light polypeptide [K04572]
* NEFM (101276760): neurofilament medium polypeptide [K04573]
* NEFH (101284970): neurofilament heavy polypeptide [K04574]
* ALS2 (101278761): alsin isoform X1 [K04575]
* GRM1 (101286756): metabotropic glutamate receptor 1 isoform X1 [K04603]
* GRM5 (101280226): metabotropic glutamate receptor 5 isoform X2 [K04604]
* 101279781: guanine nucleotide-binding protein G(q) subunit alpha [K04634]
* IFT57 (101278479): intraflagellar transport protein 57 [K04638]
* HAP1 (101276560): huntingtin-associated protein 1 [K04647]
* DCTN1 (101271784): dynactin subunit 1 isoform X8 [K04648]
* BID (101277745): BH3-interacting domain death agonist isoform X1 [K04726]
* RELA (101270342): transcription factor p65 isoform X1 [K04735]
* 101272972: caspase-12 isoform X1 [K04741; EC 3.4.22.-]
* CHRNA7 (101280887): neuronal acetylcholine receptor subunit alpha-7 [K04809]
* CACNA1B (101272416): voltage-dependent N-type calcium channel subunit alpha-1B isoform X1 [K04849]
* CACNA1C (101272740): voltage-dependent L-type calcium channel subunit alpha-1C isoform X7 [K04850]
* CACNA1D (101276749): voltage-dependent L-type calcium channel subunit alpha-1D isoform X1 [K04851]
* CACNA1F (101281199): voltage-dependent L-type calcium channel subunit alpha-1F isoform X11 [K04853]
* CACNA1S (101275416): voltage-dependent L-type calcium channel subunit alpha-1S isoform X1 [K04857]
* ITPR1 (101282737): inositol 1,4,5-trisphosphate receptor type 1 isoform X2 [K04958]
* ITPR2 (101281155): inositol 1,4,5-trisphosphate receptor type 2 isoform X1 [K04959]
* ITPR3 (101280894): inositol 1,4,5-trisphosphate receptor type 3 isoform X1 [K04960]
* RYR1 (101283632): ryanodine receptor 1 isoform X1 [K04961]
* RYR2 (101289369): ryanodine receptor 2 [K04962]
* RYR3 (101269393): ryanodine receptor 3 [K04963]
* TRPC3 (101273749): short transient receptor potential channel 3 isoform X1 [K04966]
* SLC6A3 (101289168): sodium-dependent dopamine transporter [K05036]
* TNFRSF1B (101289721): tumor necrosis factor receptor superfamily member 1B isoform X2 [K05141]
* GRIA1 (101289103): glutamate receptor 1 isoform X1 [K05197]
* GRIA2 (101277565): glutamate receptor 2 isoform X4 [K05198]
* GRIA3 (101289535): glutamate receptor 3 isoform X2 [K05199]
* GRIA4 (101274079): glutamate receptor 4 isoform X1 [K05200]
* GRIN1 (101278622): glutamate receptor ionotropic, NMDA 1 isoform X4 [K05208]
* GRIN2A (101270526): glutamate receptor ionotropic, NMDA 2A [K05209]
* GRIN2B (101285554): glutamate receptor ionotropic, NMDA 2B [K05210]
* GRIN2C (101286467): glutamate receptor ionotropic, NMDA 2C isoform X4 [K05211]
* GRIN2D (101270626): glutamate receptor ionotropic, NMDA 2D [K05212]
* IL6 (101281783): LOW QUALITY PROTEIN: interleukin-6 [K05405]
* TBK1 (101290315): serine/threonine-protein kinase TBK1 [K05410; EC 2.7.11.10]
* CSF1 (101278934): macrophage colony-stimulating factor 1 isoform X1 [K05453]
* UCHL1 (101283487): ubiquitin carboxyl-terminal hydrolase isozyme L1 [K05611; EC 3.4.19.12]
* PRNP (101286552): major prion protein isoform X1 [K05634]
* PARK7 (101275264): Parkinson disease protein 7 isoform X1 [K05687; EC 3.5.1.124]
* PINK1 (101287390): serine/threonine-protein kinase PINK1, mitochondrial isoform X1 [K05688; EC 2.7.11.1]
* ATP2A2 (101283250): sarcoplasmic/endoplasmic reticulum calcium ATPase 2 isoform X1 [K05853; EC 7.2.2.10]
* ATP2A1 (101283653): sarcoplasmic/endoplasmic reticulum calcium ATPase 1 [K05853; EC 7.2.2.10]
* ATP2A3 (101284310): sarcoplasmic/endoplasmic reticulum calcium ATPase 3 isoform X1 [K05853; EC 7.2.2.10]
* PLCB1 (101270548): 1-phosphatidylinositol 4,5-bisphosphate phosphodiesterase beta-1 isoform X1 [K05858; EC 3.1.4.11]
* PLCB4 (101270961): 1-phosphatidylinositol 4,5-bisphosphate phosphodiesterase beta-4 isoform X1 [K05858; EC 3.1.4.11]
* PLCB3 (101274558): 1-phosphatidylinositol 4,5-bisphosphate phosphodiesterase beta-3 isoform X1 [K05858; EC 3.1.4.11]
* PLCB2 (101281417): 1-phosphatidylinositol 4,5-bisphosphate phosphodiesterase beta-2 isoform X9 [K05858; EC 3.1.4.11]
* VDAC1 (101289999): voltage-dependent anion-selective channel protein 1 isoform X1 [K05862]
* SLC25A5 (101275776): ADP/ATP translocase 2 [K05863]
* SLC25A31 (101278211): ADP/ATP translocase 4 [K05863]
* SLC25A6 (101279540): ADP/ATP translocase 3 [K05863]
* SLC25A4 (101288695): ADP/ATP translocase 1 [K05863]
* PPID (101274984): peptidyl-prolyl cis-trans isomerase D isoform X2 [K05864; EC 5.2.1.8]
* 101275414: LOW QUALITY PROTEIN: peptidyl-prolyl cis-trans isomerase D-like [K05864; EC 5.2.1.8]
* MFN2 (101289484): mitofusin-2 isoform X1 [K06030; EC 3.6.5.-]
* PPP3R1 (101272877): calcineurin subunit B type 1 [K06268]
* PPP3R2 (105748080): LOW QUALITY PROTEIN: calcineurin subunit B type 2 [K06268]
* PSMD9 (101278004): 26S proteasome non-ATPase regulatory subunit 9 isoform X1 [K06693]
* MTOR (101284249): serine/threonine-protein kinase mTOR isoform X1 [K07203; EC 2.7.11.1]
* 101269236: tubulin alpha-3 chain [K07374]
* TUBA8 (101276235): tubulin alpha-8 chain [K07374]
* TUBAL3 (101281777): tubulin alpha chain-like 3 [K07374]
* 101283945: tubulin alpha-1D chain-like [K07374]
* TUBA4A (101284203): tubulin alpha-4A chain [K07374]
* 101289167: tubulin alpha-1C chain [K07374]
* 101289567: tubulin alpha-1A chain [K07374]
* TUBA1B (101289814): tubulin alpha-1B chain isoform X1 [K07374]
* 101290059: tubulin alpha-3 chain [K07374]
* TUBB3 (101269831): tubulin beta-3 chain isoform X1 [K07375]
* TUBB (101271582): tubulin beta chain [K07375]
* 101274301: tubulin beta chain-like [K07375]
* TUBB4B (101275905): tubulin beta-4B chain [K07375]
* TUBB6 (101277695): tubulin beta-6 chain [K07375]
* TUBB4A (101280329): tubulin beta-4A chain [K07375]
* TUBB1 (101287587): tubulin beta-1 chain [K07375]
* 101289275: tubulin beta-2B chain isoform X2 [K07375]
* PRPH (101288914): peripherin isoform X3 [K07607]
* KRAS (101281897): GTPase KRas isoform X2 [K07827]
* NRAS (101276138): GTPase NRas [K07828]
* RAB1A (101284611): ras-related protein Rab-1A [K07874]
* RAB5A (101273864): ras-related protein Rab-5A isoform X1 [K07887]
* 101275059: ras-related protein Rab-5A-like [K07887]
* RAB8A (101274200): ras-related protein Rab-8A [K07901]
* RAB39B (101286345): ras-related protein Rab-39B [K07925]
* NOX1 (101284466): LOW QUALITY PROTEIN: NADPH oxidase 1 [K08008]
* ULK2 (101285840): serine/threonine-protein kinase ULK2 isoform X2 [K08269; EC 2.7.11.1]
* ATG13 (101288098): autophagy-related protein 13 isoform X4 [K08331]
* PIK3R4 (101282029): phosphoinositide 3-kinase regulatory subunit 4 [K08333; EC 2.7.11.1]
* BECN2 (101278206): beclin-2 [K08334]
* BECN1 (101287436): beclin-1 isoform X3 [K08334]
* HTRA2 (101276862): serine protease HTRA2, mitochondrial [K08669; EC 3.4.21.108]
* HSD17B10 (101287041): 3-hydroxyacyl-CoA dehydrogenase type-2 [K08683; EC 1.1.1.35, 1.1.1.178]
* 101272869: cytochrome c [K08738]
* 101275631: cytochrome c [K08738]
* 101283052: cytochrome c [K08738]
* 105747703: cytochrome c [K08738]
* 105747906: cytochrome c [K08738]
* 117203203: cytochrome c [K08738]
* UBB (101274812): polyubiquitin-B isoform X1 [K08770]
* UBC (101286296): ubiquitin B/C [K08770]
* LRRK2 (101273162): leucine-rich repeat serine/threonine-protein kinase 2 isoform X6 [K08844; EC 2.7.11.1]
* ARAF (101271966): serine/threonine-protein kinase A-Raf isoform X1 [K08845; EC 2.7.11.1]
* ERN1 (101288419): serine/threonine-protein kinase/endoribonuclease IRE1 isoform X1 [K08852; EC 2.7.11.1, 3.1.26.-]
* EIF2AK3 (101282451): eukaryotic translation initiation factor 2-alpha kinase 3 [K08860; EC 2.7.11.1]
* CSNK1A1 (101274620): casein kinase I isoform X2 [K08957; EC 2.7.11.1]
* CSNK1E (101278432): casein kinase I isoform X1 [K08960; EC 2.7.11.1]
* XBP1 (101288279): LOW QUALITY PROTEIN: X-box-binding protein 1 [K09027]
* ATF6 (101284204): cyclic AMP-dependent transcription factor ATF-6 alpha isoform X1 [K09054]
* TRAP1 (101282316): heat shock protein 75 kDa, mitochondrial isoform X2 [K09488]
* HSPA5 (101289151): endoplasmic reticulum chaperone BiP [K09490; EC 5.6.1.10]
* PPIF (101270048): peptidyl-prolyl cis-trans isomerase F, mitochondrial isoform X1 [K09565; EC 5.2.1.8]
* KIF5A (101279321): kinesin heavy chain isoform X1 [K10396; EC 5.6.1.3]
* KIF5C (101284316): kinesin heavy chain [K10396; EC 5.6.1.3]
* KIF5B (101288686): kinesin-1 heavy chain isoform X1 [K10396; EC 5.6.1.3]
* KLC1 (101270328): kinesin light chain 1 isoform X1 [K10407]
* KLC2 (101277152): kinesin light chain 2 isoform X1 [K10407]
* KLC4 (101288559): kinesin light chain 4 [K10407]
* KLC3 (101288570): kinesin light chain 3 isoform X1 [K10407]
* DNAH9 (101271246): dynein axonemal heavy chain 9 isoform X1 [K10408]
* DNAH5 (101273543): dynein axonemal heavy chain 5 [K10408]
* DNAH7 (101274363): dynein axonemal heavy chain 7 [K10408]
* DNAH11 (101282519): LOW QUALITY PROTEIN: dynein axonemal heavy chain 11 [K10408]
* DNAH8 (101283315): dynein axonemal heavy chain 8 isoform X1 [K10408]
* DNAH12 (101283317): dynein axonemal heavy chain 12 [K10408]
* DNAH1 (101283980): dynein axonemal heavy chain 1 [K10408]
* DNAH2 (101284899): dynein axonemal heavy chain 2 [K10408]
* DNAH17 (101285105): dynein axonemal heavy chain 17 [K10408]
* DNAH6 (101287977): dynein axonemal heavy chain 6 [K10408]
* DNAH10 (101288926): dynein axonemal heavy chain 10 isoform X1 [K10408]
* DNAH3 (101289887): dynein axonemal heavy chain 3 [K10408]
* DNAI1 (101269561): dynein axonemal intermediate chain 1 [K10409]
* DNALI1 (101273252): axonemal dynein light intermediate polypeptide 1 [K10410]
* DNAL1 (101277131): dynein axonemal light chain 1 isoform X2 [K10411]
* DNAL4 (101280857): dynein axonemal light chain 4 isoform X4 [K10412]
* DCTN2 (101278579): dynactin subunit 2 isoform X4 [K10424]
* DCTN3 (101270886): dynactin subunit 3 isoform X1 [K10425]
* DCTN4 (101290332): dynactin subunit 4 isoform X2 [K10426]
* DCTN5 (101275996): dynactin subunit 5 [K10427]
* DCTN6 (101289178): dynactin subunit 6 [K10428]
* 101289845: dynactin subunit 6-like [K10428]
* MAP1LC3B (101276622): microtubule-associated proteins 1A/1B light chain 3B [K10435]
* MAP1LC3C (101277730): microtubule-associated proteins 1A/1B light chain 3C [K10435]
* MAP1LC3A (101279469): microtubule-associated proteins 1A/1B light chain 3A [K10435]
* UBE2G1 (101272076): ubiquitin-conjugating enzyme E2 G1 isoform X2 [K10575; EC 2.3.2.23]
* UBE2J1 (101286765): ubiquitin-conjugating enzyme E2 J1 [K10578; EC 2.3.2.23]
* UBA7 (101273451): ubiquitin-like modifier-activating enzyme 7 isoform X1 [K10698; EC 6.2.1.45]
* VAPB (101285386): vesicle-associated membrane protein-associated protein B/C isoform X1 [K10707]
* SEM1 (105747790): 26S proteasome complex subunit SEM1 isoform X1 [K10881]
* 117198154: 26S proteasome complex subunit SEM1 [K10881]
* DNAI2 (101283246): LOW QUALITY PROTEIN: dynein axonemal intermediate chain 2 [K11143]
* NDUFB11 (101276209): NADH dehydrogenase [ubiquinone] 1 beta subcomplex subunit 11, mitochondrial [K11351]
* 101280311: NADH dehydrogenase [ubiquinone] 1 beta subcomplex subunit 11, mitochondrial-like [K11351]
* 101279646: NADH dehydrogenase (ubiquinone) 1 alpha subcomplex subunit 12 [K11352]
* NDUFA12 (101287214): NADH dehydrogenase [ubiquinone] 1 alpha subcomplex subunit 12 [K11352]
* NDUFA13 (101288751): LOW QUALITY PROTEIN: NADH dehydrogenase [ubiquinone] 1 alpha subcomplex subunit 13 [K11353]
* TOMM40 (101270786): mitochondrial import receptor subunit TOM40 homolog [K11518]
* TOMM40L (101276658): mitochondrial import receptor subunit TOM40B isoform X1 [K11518]
* DERL1 (101281053): derlin-1 isoform X2 [K11519]
* CDK5R1 (101288300): cyclin-dependent kinase 5 activator 1 [K11716]
* DLG4 (101275062): disks large homolog 4 isoform X4 [K11828]
* ATXN3 (101289514): ataxin-3 isoform X3 [K11863; EC 3.4.22.-]
* PTGS2 (101270299): prostaglandin G/H synthase 2 [K11987; EC 1.14.99.1]
* CHMP2B (101272760): charged multivesicular body protein 2b [K12192]
* 101281122: charged multivesicular body protein 2b [K12192]
* TANK (101275571): TRAF family member-associated NF-kappa-B activator isoform X1 [K12650]
* FUS (101286694): RNA-binding protein FUS isoform X1 [K13098]
* NOS1 (101273057): nitric oxide synthase, brain [K13240; EC 1.14.13.39]
* NOS2 (101280638): nitric oxide synthase, inducible [K13241; EC 1.14.13.39]
* VCP (101289076): transitional endoplasmic reticulum ATPase isoform X1 [K13525]
* BAK1 (101281395): bcl-2 homologous antagonist/killer isoform X2 [K14021]
* SQSTM1 (101286416): sequestosome-1 [K14381]
* VDAC2 (101276520): voltage-dependent anion-selective channel protein 2 isoform X3 [K15040]
* VDAC3 (101286422): voltage-dependent anion-selective channel protein 3 isoform X1 [K15041]
* PDYN (101280400): proenkephalin-B [K15840]
* ACTR1A (101274015): alpha-centractin isoform X1 [K16575]
* ACTR1B (101287165): beta-centractin [K16575]
* ACTR10 (101269828): actin-related protein 10 isoform X1 [K16576]
* RB1CC1 (101284338): RB1-inducible coiled-coil protein 1 isoform X1 [K17589]
* ZFYVE1 (101273485): zinc finger FYVE domain-containing protein 1 isoform X1 [K17603]
* 101278329: LOW QUALITY PROTEIN: zinc finger FYVE domain-containing protein 1-like [K17603]
* ATG14 (101273974): beclin 1-associated autophagy-related key regulator isoform X1 [K17889]
* ATG2B (101277378): autophagy-related protein 2 homolog B isoform X2 [K17906]
* ATG2A (101281629): autophagy-related protein 2 homolog A isoform X3 [K17906]
* WIPI2 (101278800): WD repeat domain phosphoinositide-interacting protein 2 isoform X3 [K17908]
* WIPI1 (101279066): WD repeat domain phosphoinositide-interacting protein 1 isoform X1 [K17908]
* AMBRA1 (101287189): activating molecule in BECN1-regulated autophagy protein 1 isoform X2 [K17985]
* SPG11 (101284416): spatacsin isoform X4 [K19026]
* PRKCB (101277002): protein kinase C beta type isoform X1 [K19662; EC 2.7.11.13]
* PRKCG (101276418): protein kinase C gamma type isoform X1 [K19663; EC 2.7.11.13]
* AGER (101275831): advanced glycosylation end product-specific receptor isoform X2 [K19722]
* ATG101 (101273125): autophagy-related protein 101 [K19730]
* 101275093: optineurin [K19946]
* OPTN (101275366): optineurin isoform X1 [K19946]
* SIGMAR1 (101271687): sigma non-opioid intracellular receptor 1 isoform X1 [K20719]
* MCU (101270140): calcium uniporter protein, mitochondrial isoform X3 [K20858]
* NRBF2 (101274619): nuclear receptor-binding factor 2 isoform X1 [K21246]
* 101277227: nuclear receptor-binding factor 2-like [K21246]
* 101272806: mitofusin 1 [K21356; EC 3.6.5.-]
* MFN1 (101277583): mitofusin-1 [K21356; EC 3.6.5.-]
* ULK1 (101281996): serine/threonine-protein kinase ULK1 isoform X1 [K21357; EC 2.7.11.1]
* CYBB (101279174): cytochrome b-245 heavy chain [K21421; EC 1.-.-.-]
* NOX4 (101280904): NADPH oxidase 4 [K21423; EC 1.6.3.-]
* FIG4 (101284291): polyphosphoinositide phosphatase isoform X1 [K22913; EC 3.1.3.-]
* TARDBP (101283086): TAR DNA-binding protein 43 [K23600]
* C9orf72 (101280918): guanine nucleotide exchange factor C9orf72 homolog isoform X1 [K23609]
* WDR41 (101279463): WD repeat-containing protein 41 isoform X2 [K23610]
* SMCR8 (101281225): guanine nucleotide exchange protein SMCR8 [K23611]
* ATXN1L (101274433): ataxin-1-like [K23616]
* ATXN1 (101284756): ataxin-1 isoform X1 [K23616]
* ATXN2L (101285683): ataxin-2-like protein isoform X11 [K23625]
* ATXN2 (101288164): ataxin-2 isoform X5 [K23625]
* SPTBN2 (101281021): spectrin beta, non-erythrocytic 2 [K23932]

Name of this pathway: Pathways of neurodegeneration - multiple diseases - Orcinus orca (killer whale)
KEGG pathway oor05022
